Organism: Zavarzinia compransoris. Proteins placed by automatic annotation (unreviewed entries).

Sub-pathway: 3-deoxy-D-manno-octulosonate from D-ribulose 5-phosphate
Step 2 of 3: 3-deoxy-8-phosphooctulonate synthase (EC 2.5.1.55). Genes: kdsA (DKG75_04430, A0A317EB69)
  D-arabinose 5-phosphate + phosphoenolpyruvate + H2O = 3-deoxy-alpha-D-manno-2-octulosonate-8-phosphate + phosphate [RHEA:14053]

Pathway: 3-deoxy-D-manno-octulosonate biosynthesis (carbohydrate biosynthesis) in Zavarzinia compransoris.
